Pathway: D-Amino acid metabolism - Mustela putorius furo (domestic ferret)
KEGG pathway mpuf00470
Organism: Mustela putorius furo (domestic ferret) (Eukaryotes > Animals > Mammals > Carnivora)
Genes are placed on KEGG's reference pathway by orthology. The organism may not use every step.
Class: Metabolism > Metabolism of other amino acids

[Reactions]
  cis-4-Hydroxy-D-proline => 1-Pyrroline-4-hydroxy-2-carboxylate. cis-4-Hydroxy-D-proline + Oxygen <=> 1-Pyrroline-4-hydroxy-2-carboxylate + Hydrogen peroxide (R04221, EC 1.4.3.3). Catalysed by D-amino-acid oxidase: DAO (101678070).
  D-Ornithine => 5-Amino-2-oxopentanoic acid. D-Ornithine + H2O + Oxygen <=> 5-Amino-2-oxopentanoic acid + Ammonia + Hydrogen peroxide (R02457, EC 1.4.3.3). Catalysed by D-amino-acid oxidase: DAO.
  D-Arginine => 5-Guanidino-2-oxopentanoate. D-Arginine + H2O + Oxygen <=> 5-Guanidino-2-oxopentanoate + Ammonia + Hydrogen peroxide (R02923, EC 1.4.3.3). Catalysed by D-amino-acid oxidase: DAO.
  D-Aspartate => Oxaloacetate. D-Aspartate + H2O + Oxygen <=> Oxaloacetate + Ammonia + Hydrogen peroxide (R00359, EC 1.4.3.1). Catalysed by D-aspartate oxidase: DDO (101670433).
  D-Glutamine => D-Glutamate. D-Glutamine + H2O <=> D-Glutamate + Ammonia (R01579, EC 3.5.1.2). Catalysed by glutaminase: GLS (101686127), GLS2 (101692330).
  D-Glutamate => 5-Oxo-D-proline. D-Glutamate <=> 5-Oxo-D-proline + H2O (R01583, EC 4.2.1.48). Catalysed by D-glutamate cyclase: DGLUCY (101689641).
  L-Serine <=> D-Serine (R00589, EC 5.1.1.18). Catalysed by serine racemase: SRR (101673355).
  D-Proline => 1-Pyrroline-2-carboxylate. D-Proline + Oxygen <=> 1-Pyrroline-2-carboxylate + Hydrogen peroxide (R02894, EC 1.4.3.3). Catalysed by D-amino-acid oxidase: DAO.
